A KEGG organism pathway
Organism: Pseudomonas solani Sm006 (Prokaryotes > Bacteria > other Gammaproteobacteria > Pseudomonas)
Projected from a reference pathway through KEGG orthologs, so not all of it need apply to this organism.

Reactions:
  Acetyl-CoA <=> Acetoacetyl-CoA. 2 Acetyl-CoA <=> CoA + Acetoacetyl-CoA (R00238, EC 2.3.1.9). Catalysed by acetyl-CoA C-acetyltransferase: atoB_1 (PSm6_03880), PSm6_10940, PSm6_12510, PSm6_13320, atoB_2 (PSm6_44950), PSm6_53570, PSm6_59360.
  (S)-3-Hydroxy-3-methylglutaryl-CoA => Acetoacetate + Acetyl-CoA. (S)-3-Hydroxy-3-methylglutaryl-CoA <=> Acetyl-CoA + Acetoacetate (R01360, EC 4.1.3.4). Catalysed by hydroxymethylglutaryl-CoA lyase: liuE (PSm6_44970).
  4-Aminobutanoate <=> Succinate semialdehyde. 4-Aminobutanoate + 2-Oxoglutarate <=> Succinate semialdehyde + L-Glutamate (R01648, EC 2.6.1.19). Catalysed by 5-aminovalerate/4-aminobutyrate aminotransferase: davT (PSm6_18590).
  Succinate semialdehyde => Succinate. Succinate semialdehyde + NAD+ + H2O <=> Succinate + NADH + H+ (R00713, EC 1.2.1.16). Catalysed by succinate-semialdehyde dehydrogenase / glutarate-semialdehyde dehydrogenase: davD_1 (PSm6_18600), davD_2 (PSm6_54080).
  Succinate semialdehyde => Succinate. Succinate semialdehyde + NADP+ + H2O <=> Succinate + NADPH + H+ (R00714, EC 1.2.1.16, 1.2.1.79). Catalysed by succinate-semialdehyde dehydrogenase / glutarate-semialdehyde dehydrogenase: davD_1, davD_2.
  Acetoacetate <=> Acetoacetyl-CoA. Succinyl-CoA + Acetoacetate <=> Succinate + Acetoacetyl-CoA (R00410, EC 2.8.3.5). Catalysed by 3-oxoacid CoA-transferase subunit A: dhcA (PSm6_44930); 3-oxoacid CoA-transferase subunit B: dhcB (PSm6_44940).
  Acetoacetate => Acetoacetyl-CoA. ATP + Acetoacetate + CoA <=> AMP + Diphosphate + Acetoacetyl-CoA (R01357, EC 6.2.1.16). Catalysed by acetoacetyl-CoA synthetase: PSm6_44910.
  Succinate <=> Fumarate. Quinone + Succinate <=> Hydroquinone + Fumarate (R02164, EC 1.3.5.1). Catalysed by succinate dehydrogenase flavoprotein subunit: sdhA (PSm6_60500); succinate dehydrogenase iron-sulfur subunit: sdhB (PSm6_60490); succinate dehydrogenase cytochrome b subunit: PSm6_60520; succinate dehydrogenase membrane anchor subunit: sdhD (PSm6_60510).
  Pyruvate => (S)-2-Acetolactate. (S)-2-Acetolactate + CO2 <=> 2 Pyruvate (R00226, EC 2.2.1.6). Catalysed by acetolactate synthase I/II/III large subunit: ilvI (PSm6_12030), PSm6_23000, PSm6_41170; acetolactate synthase I/III small subunit: ilvH (PSm6_12020).
  (R)-Acetoin <=> (R,R)-Butane-2,3-diol. (R,R)-Butane-2,3-diol + NAD+ <=> (R)-Acetoin + NADH + H+ (R02946, EC 1.1.1.4). Catalysed by (R,R)-butanediol dehydrogenase / meso-butanediol dehydrogenase / diacetyl reductase: PSm6_46240.
  Diacetyl => (R)-Acetoin. (R)-Acetoin + NAD+ <=> Diacetyl + NADH + H+ (R02855, EC 1.1.1.303). Catalysed by (R,R)-butanediol dehydrogenase / meso-butanediol dehydrogenase / diacetyl reductase: PSm6_46240.
  Butanal => Butanoyl-CoA. Butanal + CoA + NAD+ <=> Butanoyl-CoA + NADH + H+ (R01172, EC 1.2.1.10). Catalysed by acetaldehyde dehydrogenase: mhpF (PSm6_34050).
  Butanoyl-CoA => Crotonoyl-CoA. Butanoyl-CoA + FAD <=> FADH2 + Crotonoyl-CoA (R01175, EC 1.3.8.1). Catalysed by butyryl-CoA dehydrogenase: PSm6_53560.
  Crotonoyl-CoA <=> (S)-3-Hydroxybutanoyl-CoA. (S)-3-Hydroxybutanoyl-CoA <=> Crotonoyl-CoA + H2O (R03026, EC 4.2.1.17). Catalysed by enoyl-CoA hydratase: PSm6_34800, paaF (PSm6_50370); 3-hydroxyacyl-CoA dehydrogenase / enoyl-CoA hydratase / 3-hydroxybutyryl-CoA epimerase: PSm6_59350; 3-hydroxyacyl-CoA dehydrogenase / enoyl-CoA hydratase / 3-hydroxybutyryl-CoA epimerase / enoyl-CoA isomerase: fadB (PSm6_38840).
  (S)-3-Hydroxybutanoyl-CoA <=> Acetoacetyl-CoA. (S)-3-Hydroxybutanoyl-CoA + NAD+ <=> Acetoacetyl-CoA + NADH + H+ (R01975, EC 1.1.1.35). Catalysed by 3-hydroxyacyl-CoA dehydrogenase / enoyl-CoA hydratase / 3-hydroxybutyryl-CoA epimerase: PSm6_59350; 3-hydroxyacyl-CoA dehydrogenase / enoyl-CoA hydratase / 3-hydroxybutyryl-CoA epimerase / enoyl-CoA isomerase: fadB.
  (S)-3-Hydroxybutanoyl-CoA <=> Acetoacetyl-CoA. (S)-3-Hydroxybutanoyl-CoA + NADP+ <=> Acetoacetyl-CoA + NADPH + H+ (R01976, EC 1.1.1.157). Catalysed by 3-hydroxybutyryl-CoA dehydrogenase: PSm6_34810, PSm6_49420, PSm6_50350.
  (S)-3-Hydroxybutanoyl-CoA <=> (R)-3-Hydroxybutanoyl-CoA (R03276, EC 5.1.2.3). Catalysed by 3-hydroxyacyl-CoA dehydrogenase / enoyl-CoA hydratase / 3-hydroxybutyryl-CoA epimerase: PSm6_59350; 3-hydroxyacyl-CoA dehydrogenase / enoyl-CoA hydratase / 3-hydroxybutyryl-CoA epimerase / enoyl-CoA isomerase: fadB.
  (R)-3-Hydroxybutanoyl-CoA <=> Crotonoyl-CoA. (R)-3-Hydroxybutanoyl-CoA <=> Crotonoyl-CoA + H2O (R03027, EC 4.2.1.55). Catalysed by 3-hydroxybutyryl-CoA dehydratase: PSm6_35930.
  (R)-3-Hydroxybutanoyl-CoA <=> Poly-beta-hydroxybutyrate. n (R)-3-Hydroxybutanoyl-CoA <=> Poly-beta-hydroxybutyrate + n CoA (R04254, EC 2.3.1.304). Catalysed by poly[(R)-3-hydroxyalkanoate] polymerase subunit PhaC: phaC1 (PSm6_15880), phaC2 (PSm6_15900).
  2-Hydroxyglutarate <=> 2-Hydroxyglutaryl-CoA. Acetyl-CoA + 2-Hydroxyglutarate <=> Acetate + 2-Hydroxyglutaryl-CoA (R04000, EC 2.8.3.12). Catalysed by glutaconate CoA-transferase, subunit A: PSm6_53080; glutaconate CoA-transferase, subunit B: PSm6_53070.
  Succinyl-CoA <=> Succinate. Succinyl-CoA + Acetate <=> Acetyl-CoA + Succinate (R10343, EC 2.8.3.18). Catalysed by succinyl-CoA:acetate CoA-transferase: PSm6_18930.
  meso-2,3-Butanediol <=> (S)-Acetoin. meso-2,3-Butanediol + NAD+ <=> (S)-Acetoin + NADH + H+ (R10504, EC 1.1.1.-). Catalysed by (R,R)-butanediol dehydrogenase / meso-butanediol dehydrogenase / diacetyl reductase: PSm6_46240.

Compounds on the reference map, across all species:
Pyruvate; Acetyl-CoA; L-Glutamate; 2-Oxoglutarate; Succinate; Succinyl-CoA; Fumarate; Methanol; Butanoyl-CoA; Acetoacetate; Acetone; Succinate semialdehyde; Butanoic acid; Acetoacetyl-CoA; 4-Aminobutanoate; (S)-3-Hydroxy-3-methylglutaryl-CoA; (R)-Malate; Diacetyl; (R)-Acetoin; Crotonoyl-CoA; 4-Hydroxybutanoic acid; (R)-3-Hydroxybutanoate; (S)-3-Hydroxybutanoyl-CoA; Maleic acid; Butanal; (S)-Acetoin; Propan-2-ol; Vinylacetyl-CoA; Glutaconyl-1-CoA; Butanoylphosphate; 2-Hydroxyglutarate; (R,R)-Butane-2,3-diol; (S,S)-Butane-2,3-diol; 2-Hydroxyglutaryl-CoA; (R)-3-Hydroxybutanoyl-CoA; (R)-3-((R)-3-Hydroxybutanoyloxy)butanoate; (S)-2-Acetolactate; 1-Butanol; Poly-beta-hydroxybutyrate; 3-Butynoate; 3-Butyn-1-al; 3-Butyn-1-ol; 4-Hydroxybutyryl-CoA; Methyl acetate; meso-2,3-Butanediol; Propane; Butane

The pathway described above: Butanoate metabolism - Pseudomonas solani Sm006
KEGG pathway psoa00650
Class: Metabolism > Carbohydrate metabolism

Related pathways:
  Glycolysis / Gluconeogenesis; Citrate cycle (TCA cycle); Alanine, aspartate and glutamate metabolism; Arginine and proline metabolism; Pyruvate metabolism; Vitamin B6 metabolism
